Organism: Bifidobacterium commune. Proteins placed by automatic annotation (unreviewed entries).

Member: glucosamine-1-phosphate N-acetyltransferase (EC 2.3.1.157); UDP-N-acetylglucosamine diphosphorylase (EC 2.7.7.23). Genes: glmU (GA0061077_0389, A0A1C4H1A7)
  alpha-D-glucosamine 1-phosphate + acetyl-CoA = N-acetyl-alpha-D-glucosamine 1-phosphate + CoA + H(+) [RHEA:13725]
  N-acetyl-alpha-D-glucosamine 1-phosphate + UTP + H(+) = UDP-N-acetyl-alpha-D-glucosamine + diphosphate [RHEA:13509]

Pathway: LPS lipid A biosynthesis (bacterial outer membrane biogenesis) in Bifidobacterium commune.
